Chorismate biosynthesis in Lachnoanaerobaculum gingivalis

Class: Metabolic intermediate biosynthesis. Proteins placed by automatic annotation (unreviewed entries).

Sub-pathway: chorismate from D-erythrose 4-phosphate and phosphoenolpyruvate
Step 1 of 7: 3-deoxy-7-phosphoheptulonate synthase (EC 2.5.1.54). Genes: EHV10_04250 (A0A3P3R168)
  D-erythrose 4-phosphate + phosphoenolpyruvate + H2O = 7-phospho-2-dehydro-3-deoxy-D-arabino-heptonate + phosphate [RHEA:14717]
Step 2 of 7: 3-dehydroquinate synthase (EC 4.2.3.4). Genes: aroB (EHV10_04560, A0A3P3QZK2)
  7-phospho-2-dehydro-3-deoxy-D-arabino-heptonate = 3-dehydroquinate + phosphate [RHEA:21968]
Step 3 of 7: 3-dehydroquinate dehydratase (EC 4.2.1.10). Genes: aroQ (EHV10_10180, A0A3P3QVT4), EHV10_02010 (A0A3P3R025)
  3-dehydroquinate = 3-dehydroshikimate + H2O [RHEA:21096]
Step 4 of 7: shikimate dehydrogenase (NADP(+)) (EC 1.1.1.25). Genes: aroE (EHV10_10175, A0A3P3QY48)
  shikimate + NADP(+) = 3-dehydroshikimate + NADPH + H(+) [RHEA:17737]
Step 5 of 7: shikimate kinase (EC 2.7.1.71). Genes: aroK (EHV10_11415, A0A3P3QWD2), aroK (EHV10_01800, A0A3P3R2F0)
  shikimate + ATP = 3-phosphoshikimate + ADP + H(+) [RHEA:13121]
Step 6 of 7: 3-phosphoshikimate 1-carboxyvinyltransferase (EC 2.5.1.19). Genes: aroA (EHV10_10115, A0A3P3QVK3)
  3-phosphoshikimate + phosphoenolpyruvate = 5-O-(1-carboxyvinyl)-3-phosphoshikimate + phosphate [RHEA:21256]
Step 7 of 7: chorismate synthase (EC 4.2.3.5). Genes: aroC (EHV10_11620, A0A3P3QW08)
  5-O-(1-carboxyvinyl)-3-phosphoshikimate = chorismate + phosphate [RHEA:21020]
